Organism: Scopus umbretta. Proteins placed by automatic annotation (unreviewed entries).

Sub-pathway: phosphatidylcholine from phosphocholine
Step 1 of 2: choline-phosphate cytidylyltransferase (EC 2.7.7.15). Genes: Pcyt1b (SCOUMB_R00732, A0A7L4I3J0), Pcyt1a (SCOUMB_R11604, A0A7L4ID97)
  phosphocholine + CTP + H(+) = CDP-choline + diphosphate [RHEA:18997]

Pathway: phosphatidylcholine biosynthesis (phospholipid metabolism) in Scopus umbretta.
